Organism: Oryza sativa Kitaake
Source: MapMan bin assignment (PLAZA 5.0)

Genes assigned to this bin (3):
- OsKitaake04g194600
- OsKitaake05g212800
- OsKitaake05g223700

MapMan bin: DNA damage response > homologous recombination repair (HR) > BRCA1-BARD1 DNA-damage response heterodimer > component BRCA1/BARD1
Identifier: 14.3.1.1
Parent bin: DNA damage response > homologous recombination repair (HR) > BRCA1-BARD1 DNA-damage response heterodimer
